# Protein homeostasis > protein quality control > cytosolic  Hsp70 chaperone system

Organism: Solanum tuberosum
Source: MapMan bin assignment (Mercator4 v7, UniTato)

Protein homeostasis > protein quality control > cytosolic  Hsp70 chaperone system > Hsp40 ATPase-stimulating co-chaperone activities (57):
- LOC102604715 (dnaJ homolog subfamily B member 13)
- PGSC0003DMG400019954
- Soltu.DM.01G003950
- Soltu.DM.01G014580
- Soltu.DM.01G020370
- Soltu.DM.01G021780
- Soltu.DM.01G022770
- Soltu.DM.01G022780
- Soltu.DM.01G030070
- Soltu.DM.01G031200
- Soltu.DM.01G037700
- Soltu.DM.01G037770
- Soltu.DM.01G038980
- Soltu.DM.01G039980
- Soltu.DM.01G049730
- Soltu.DM.02G001450
- Soltu.DM.02G007650
- Soltu.DM.02G017060
- Soltu.DM.03G009920
- Soltu.DM.03G020480
- Soltu.DM.03G022750
- Soltu.DM.03G024160
- Soltu.DM.03G026730
- Soltu.DM.03G037350
- Soltu.DM.04G006560
- Soltu.DM.04G010050
- Soltu.DM.04G025290
- Soltu.DM.04G030720
- Soltu.DM.04G031200
- Soltu.DM.05G004810
- Soltu.DM.05G013490
- Soltu.DM.05G017600
- Soltu.DM.05G020570
- Soltu.DM.05G025710
- Soltu.DM.06G000360
- Soltu.DM.06G026230
- Soltu.DM.07G011240
- Soltu.DM.07G011250
- Soltu.DM.07G015710
- Soltu.DM.07G020240
- Soltu.DM.07G021080
- Soltu.DM.07G028240
- Soltu.DM.08G003660
- Soltu.DM.08G016730
- Soltu.DM.09G023780
- Soltu.DM.10G026150
- Soltu.DM.10G028380
- Soltu.DM.10G029530
- Soltu.DM.11G007460
- Soltu.DM.11G008880
- Soltu.DM.11G011400
- Soltu.DM.11G024690
- Soltu.DM.12G001420
- Soltu.DM.12G004570
- Soltu.DM.12G007280
- Sotub04g023650
- Sotub09g005400

Protein homeostasis > protein quality control > cytosolic  Hsp70 chaperone system > Hsp70 chaperone activities (13):
Soltu.DM.02G020060 Soltu.DM.03G031860 Soltu.DM.04G007430 Soltu.DM.06G031410 Soltu.DM.07G000910 Soltu.DM.09G002330 Soltu.DM.09G024280 Soltu.DM.10G020640 Soltu.DM.11G020400 Soltu.DM.11G020440 Soltu.DM.12G010550 Soltu.DM.12G010560 Soltu.DM.12G011130

Protein homeostasis > protein quality control > cytosolic  Hsp70 chaperone system > nucleotide exchange function co-chaperone activities (8):
- Soltu.DM.03G016820
- Soltu.DM.04G009180
- Soltu.DM.06G003020
- Soltu.DM.06G012970
- Soltu.DM.08G008700
- Soltu.DM.08G026970
- Soltu.DM.09G001930
- Soltu.DM.10G022510

Identifier: 19.1.5
Parent bin: Protein homeostasis > protein quality control
Child terms with annotated genes: Protein homeostasis > protein quality control > cytosolic  Hsp70 chaperone system > Hsp40 ATPase-stimulating co-chaperone activities (57); Protein homeostasis > protein quality control > cytosolic  Hsp70 chaperone system > Hsp70 chaperone activities (13); Protein homeostasis > protein quality control > cytosolic  Hsp70 chaperone system > nucleotide exchange function co-chaperone activities (8)
